Carotenoid biosynthesis - Salinirubellus salinus
KEGG pathway ssai00906
Organism: Salinirubellus salinus (Prokaryotes > Archaea > Methanobacteriota > Salinirubellus)
Projected from a reference pathway through KEGG orthologs, so not all of it need apply to this organism.
Class: Metabolism > Metabolism of terpenoids and polyketides

Bacterioruberin biosynthesis, archaea, lycopene => bacterioruberin (module M01041, complete in this genome):
Step 1: Lycopene => Dihydroisopentenyldehydrorhodopin. Dimethylallyl diphosphate + Lycopene + H2O <=> Dihydroisopentenyldehydrorhodopin + Diphosphate (R12285, EC 2.5.1.150). Catalysed by lycopene elongase/hydratase (dihydrobisanhydrobacterioruberin-forming): N0B31_09235.
Step 2: Dihydroisopentenyldehydrorhodopin => Isopentenyldehydrorhodopin. Dihydroisopentenyldehydrorhodopin + Acceptor <=> Isopentenyldehydrorhodopin + Reduced acceptor (R12708, EC 1.3.99.37). Catalysed by 1-hydroxy-2-isopentenylcarotenoid 3,4-desaturase: crtI (N0B31_09240), crtI (N0B31_19490).
Step 3: Isopentenyldehydrorhodopin => Dihydrobisanhydrobacterioruberin. Dimethylallyl diphosphate + Isopentenyldehydrorhodopin + H2O <=> Dihydrobisanhydrobacterioruberin + Diphosphate (R12286, EC 2.5.1.150). Catalysed by lycopene elongase/hydratase (dihydrobisanhydrobacterioruberin-forming): N0B31_09235.
Step 4: Dihydrobisanhydrobacterioruberin => Bisanhydrobacterioruberin. Dihydrobisanhydrobacterioruberin + Acceptor <=> Bisanhydrobacterioruberin + Reduced acceptor (R12709, EC 1.3.99.37). Catalysed by 1-hydroxy-2-isopentenylcarotenoid 3,4-desaturase: crtI.
Step 5: Bisanhydrobacterioruberin => Monoanhydrobacterioruberin. Monoanhydrobacterioruberin <=> Bisanhydrobacterioruberin + H2O (R12712, EC 4.2.1.161). Catalysed by bisanhydrobacterioruberin hydratase: N0B31_09230.
Step 6: Monoanhydrobacterioruberin => Bacterioruberin. Bacterioruberin <=> Monoanhydrobacterioruberin + H2O (R12711, EC 4.2.1.161). Catalysed by bisanhydrobacterioruberin hydratase: N0B31_09230.

Zeaxanthin biosynthesis, lycopene => beta-carotene => zeaxanthin (module M01045, partly present):
Step 1: Lycopene <=> gamma-Carotene (R05341, EC 5.5.1.19). Catalysed by lycopene beta-cyclase: N0B31_16920.
Step 2: gamma-Carotene <=> beta-Carotene (R03824, EC 5.5.1.19). Catalysed by lycopene beta-cyclase: N0B31_16920.
Step 3: beta-Carotene => beta-Cryptoxanthin. Reaction R07558. No gene is listed for this step.
Step 4: beta-Cryptoxanthin => Zeaxanthin. Reaction R07559. No gene is listed for this step.

Further reactions:
Geranylgeranyl diphosphate => Prephytoene diphosphate. 2 Geranylgeranyl diphosphate <=> Diphosphate + Prephytoene diphosphate (R02065, EC 2.5.1.32). Catalysed by 15-cis-phytoene synthase: N0B31_09220.
Prephytoene diphosphate => 15-cis-Phytoene. Prephytoene diphosphate <=> Diphosphate + 15-cis-Phytoene (R04218, EC 2.5.1.32). Catalysed by 15-cis-phytoene synthase: N0B31_09220.
Prephytoene diphosphate => 15-cis-Phytoene. Prephytoene diphosphate <=> all-trans-Phytoene + Diphosphate (R07270, EC 2.5.1.32). Catalysed by 15-cis-phytoene synthase: N0B31_09220.

Compounds on the reference map, across all species:
Geranylgeranyl diphosphate; trans,trans-Farnesyl diphosphate; beta-Carotene; Prephytoene diphosphate; Presqualene diphosphate; all-trans-Phytoene; all-trans-Phytofluene; 15-cis-Phytoene; all-trans-zeta-Carotene; all-trans-Neurosporene; Lycopene; alpha-Carotene; beta-Zeacarotene; gamma-Carotene; Abscisate; Zeaxanthin; Antheraxanthin; Astaxanthin; Canthaxanthin; Capsanthin; Capsorubin; delta-Carotene; Zeinoxanthin; beta-Cryptoxanthin; Echinenone; Lutein; Neoxanthin; Neurosporaxanthin; Torulene; Violaxanthin; Strigol; Phaseic acid; 9'-cis-Neoxanthin; 9-cis-Violaxanthin; Xanthoxin; Xanthoxic acid; Abscisic aldehyde; Abscisic alcohol; 8'-Hydroxyabscisate; 9,9'-dicis-zeta-Carotene; 7,9,7',9'-tetracis-Lycopene; 1'-Hydroxy-gamma-carotene; 1'-Hydroxytorulene; 1'-Hydroxy-gamma-carotene glucoside; 1'-Hydroxy-gamma-carotene glucoside ester; 3,4-Dehydrolycopene; 3,4-Dehydrorhodopin; Anhydrorhodovibrin; Rhodovibrin; Hydroxyspirilloxanthin; Spirilloxanthin; 2-Ketospirilloxanthin; 2,2'-Diketospirilloxanthin; 3,4-Dihydroanhydrorhodovibrin; 3',4'-Dihydrorhodovibrin; 3,4,3',4'-Tetrahydrospirilloxanthin; Chloroxanthin; 3,4-Dihydrospheroidene; Demethylspheroidene; Spheroidene; Hydroxyspheroidene; Spheroidenone; Hydroxyspheroidenone; Chlorobactene; Hydroxychlorobactene; Hydroxychlorobactene glucoside; Hydroxychlorobactene glucoside ester; (2'S)-Deoxymyxol 2'-(2,4-di-O-methyl-alpha-L-fucoside); (3R,2'S)-Myxol 2'-(2,4-di-O-methyl-alpha-L-fucoside); (2'S)-Deoxymyxol 2'-alpha-L-fucoside; (3R,2'S)-Myxol 2'-alpha-L-fucoside; (3S,2'S)-4-Ketomyxol 2'-alpha-L-fucoside; Isorenieratene; 3'-Hydroxyechinenone; 3-Hydroxyechinenone; Phoenicoxanthin; Adonixanthin; Zeaxanthin diglucoside; Abscisic acid glucose ester; Dihydrophaseic acid; alpha-Cryptoxanthin; Thermocryptoxanthin; Thermozeaxanthin; Thermobiszeaxanthin; 4,4'-Diapophytoene; 4,4'-Diaponeurosporene; 4,4'-Diaponeurosporenic acid; Glucosyl-4,4'-diaponeurosporenoate; Staphyloxanthin; Rhodopinal; Rhodopinal glucoside; (2S,2'S)-Oscillol; (2S,2'S)-Oscillol 2,2'-di(alpha-L-fucoside); epsilon-Carotene; R.g.-Keto I; R.g.-Keto III; Thiothece-474; Okenone; Caloxanthin; Nostoxanthin; 7,8-Dihydro-beta-carotene; beta-Isorenieratene; Astaxanthin diester; Strigolactone ABC-rings; 5-Deoxystrigol; 7,9,9'-tricis-Neurosporene; 9,15,9'-tricis-zeta-Carotene; 15,9'-dicis-Phytofluene; 1-Hydroxy-1,2-dihydrolycopene; 4,4'-Diapolycopene; 4,4'-Diapolycopenedial; 4'-Apo-beta,psi-caroten-4'-al; 9-cis-beta-Carotene; 9-cis-10'-Apo-beta-carotenal; Carlactone; 4,4'-Diapolycopene-4,4'-dioate; Dihydroisopentenyldehydrorhodopin; Isopentenyldehydrorhodopin; Dihydrobisanhydrobacterioruberin; 1'-Hydroxy-1',2'-dihydro-beta,psi-caroten-4'-one; Bisanhydrobacterioruberin; Monoanhydrobacterioruberin; Bacterioruberin

Modules complete in this genome:
Bacterioruberin biosynthesis, archaea, lycopene => bacterioruberin (M01041)

Related pathways:
Terpenoid backbone biosynthesis
